Purine biosynthesis in Anaerotruncus colihominis VE303-02

Genome GCF_023008305.1 (Clostridia); 15 of 20 orthologous groups present.

- PurF, Glutamine phosphoribosylpyrophosphate amidotransferase (COG0034; EC 2.4.2.14): K5I23_RS14365 (WP_117546276.1, 479 aa)
- PurD, Phosphoribosylamine-glycine ligase (COG0151; EC 6.3.4.13): K5I23_RS14390 (WP_024730256.1, 423 aa)
- PurN, Folate-dependent phosphoribosylglycinamide formyltransferase (COG0299; EC 2.1.2.2): K5I23_RS14375 (WP_006877190.1, 201 aa)
- PurL1, Phosphoribosylformylglycinamidine (FGAM) synthase, synthetase domain (COG0046; EC 6.3.5.3): K5I23_RS09160 (WP_195556573.1, 1235 aa)
- PurL2, Phosphoribosylformylglycinamidine (FGAM) synthase, glutamine amidotransferase domain (COG0047; EC 6.3.5.3): K5I23_RS09160 (WP_195556573.1, 1235 aa)
- PurM, Phosphoribosylaminoimidazole (AIR) synthetase (COG0150; EC 6.3.3.1): K5I23_RS14370 (WP_024730255.1, 346 aa)
- PurE, Phosphoribosylcarboxyaminoimidazole (NCAIR) mutase (COG0041; EC 5.4.99.18): K5I23_RS14355 (WP_117546277.1, 165 aa)
- PurC, Phosphoribosylaminoimidazole-succinocarboxamide (SAICAR) synthase (COG0152; EC 6.3.2.6): K5I23_RS14360 (WP_040343508.1, 236 aa)
- PurB, Adenylosuccinate lyase (COG0015; EC 4.3.2.2): K5I23_RS16590 (WP_024730525.1, 477 aa)
- PurH, Phosphoribosylaminoimidazolecarboxamide formyltransferase (AICAR transformylase) (COG0138; EC 2.1.2.3): K5I23_RS14385 (WP_259858098.1, 412 aa)
- PurO, Archaeal IMP cyclohydrolase (COG3363; EC 3.5.4.10): K5I23_RS14380 (WP_006877189.1, 233 aa)
- PurA, Adenylosuccinate synthase (COG0104; EC 6.3.4.4): K5I23_RS06480 (WP_006875441.1, 425 aa)
- GuaB, IMP dehydrogenase/GMP reductase (COG0516; EC 1.1.1.205): K5I23_RS14745 (WP_006877101.1, 490 aa)
- GuaA1, GMP synthase, glutamine amidotransferase domain (COG0518; EC 6.3.5.2): K5I23_RS12800 (WP_006874995.1, 510 aa)
- GuaA2, GMP synthase, PP-ATPase domain/subunit (COG0519; EC 6.3.5.2): K5I23_RS12800 (WP_006874995.1, 510 aa)
Not found in this genome: PurT (COG0027), PurU (COG0788), PurS (COG1828), PurK (COG0026), PurP (COG1759)
